Pyruvate oxidation in Basilea psittacipulmonis DSM 24701

Genome GCF_000743945.1 (Betaproteobacteria); 2 of 10 orthologous groups present.

- AceF, Pyruvate/2-oxoglutarate dehydrogenase complex, dihydrolipoamide acyltransferase (E2) component (COG0508; EC 2.3.1.12): IX83_RS01885 (WP_038498552.1, 403 aa), IX83_RS04090 (WP_051919257.1, 438 aa), IX83_RS04095 (WP_077315965.1, 698 aa)
  N(6)-[(R)-dihydrolipoyl]-L-lysyl-[protein] + acetyl-CoA = N(6)-[(R)-S(8)-acetyldihydrolipoyl]-L-lysyl-[protein] + CoA
- AceE, Pyruvate dehydrogenase complex, dehydrogenase (E1) component (COG2609; EC 1.2.4.1): IX83_RS04085 (WP_038499517.1, 894 aa)
  N(6)-[(R)-lipoyl]-L-lysyl-[protein] + pyruvate + H(+) = N(6)-[(R)-S(8)-acetyldihydrolipoyl]-L-lysyl-[protein] + CO2
Not found in this genome: AcoB (COG0022), PorA (COG0674), PorB (COG1013), PorG (COG1014), AcoA (COG1071), PorD (COG1144), PflD (COG1882), PDC1 (COG3961)
